Propanoate metabolism in Micrococcus luteus RIT305
Subsystem of AGORA2 Micrococcus luteus RIT305, a genome-scale metabolic model of Micrococcus luteus RIT305, version 2.01. It holds 6 reactions and 16 genes.
Reactions are grouped by the subsystem they have in other AGORA2 strains.

1. Acetoacetyl Coenzyme A:Acetate Coa-Transferase (AACOAT), EC 6.2.1.16
   Acetoacetate + ATP + Coenzyme A -> Acetoacetyl-CoA + AMP + Diphosphate  (cytoplasm)
   Genes: Micrococcus_luteus_RIT305__.RAST.CDS.1763 or (unknown gene and (Micrococcus_luteus_RIT305__.RAST.CDS.1763 or Micrococcus_luteus_RIT305__.RAST.CDS.2408 or Micrococcus_luteus_RIT305__.RAST.CDS.869 or Micrococcus_luteus_RIT305__.RAST.CDS.584 or Micrococcus_luteus_RIT305__.RAST.CDS.576 or Micrococcus_luteus_RIT305__.RAST.CDS.581 or Micrococcus_luteus_RIT305__.RAST.CDS.2346 or Micrococcus_luteus_RIT305__.RAST.CDS.847 or Micrococcus_luteus_RIT305__.RAST.CDS.2144))

2. Acetate Coenzyme A Ligase (ADP-Forming) (ACCOAL), EC 6.2.1.13
   ATP + Coenzyme A + Propionate -> ADP + hydrogenphosphate + Propanoyl-CoA  (cytoplasm)
   Genes: unknown gene and (Micrococcus_luteus_RIT305__.RAST.CDS.1400 or Micrococcus_luteus_RIT305__.RAST.CDS.1795 or Micrococcus_luteus_RIT305__.RAST.CDS.774 or Micrococcus_luteus_RIT305__.RAST.CDS.1828)

3. 2-Methylcitrate Synthase (MCITS), EC 2.3.3.5
   Water + Oxaloacetate + Propanoyl-CoA -> 2-methylcitrate(3-) + Coenzyme A + proton  (cytoplasm)
   Genes: Micrococcus_luteus_RIT305__.RAST.CDS.1395

4. 2-methylcitrate dehydratase (MCITD), EC 4.2.1.79
   2-methylcitrate(3-) -> (Z)-but-2-ene-1,2,3-tricarboxylate + Water  (cytoplasm)
   Genes: Micrococcus_luteus_RIT305__.RAST.CDS.1397

5. 2-methylisocitrate dehydratase (MICITD), EC 4.2.1.99
   (Z)-but-2-ene-1,2,3-tricarboxylate + Water -> (2S,3R)-3-hydroxybutane-1,2,3-tricarboxylate  (cytoplasm)

6. methylisocitrate lyase (MCITL2), EC 4.1.3.30
   (2S,3R)-3-hydroxybutane-1,2,3-tricarboxylate <-> Pyruvate + Succinate  (cytoplasm)
   Genes: Micrococcus_luteus_RIT305__.RAST.CDS.1396

Genes: Micrococcus_luteus_RIT305__.RAST.CDS.1763, Micrococcus_luteus_RIT305__.RAST.CDS.2408, Micrococcus_luteus_RIT305__.RAST.CDS.869, Micrococcus_luteus_RIT305__.RAST.CDS.584, Micrococcus_luteus_RIT305__.RAST.CDS.576, Micrococcus_luteus_RIT305__.RAST.CDS.581, Micrococcus_luteus_RIT305__.RAST.CDS.2346, Micrococcus_luteus_RIT305__.RAST.CDS.847, Micrococcus_luteus_RIT305__.RAST.CDS.2144, Micrococcus_luteus_RIT305__.RAST.CDS.1400, Micrococcus_luteus_RIT305__.RAST.CDS.1795, Micrococcus_luteus_RIT305__.RAST.CDS.774, Micrococcus_luteus_RIT305__.RAST.CDS.1828, Micrococcus_luteus_RIT305__.RAST.CDS.1397, Micrococcus_luteus_RIT305__.RAST.CDS.1396, Micrococcus_luteus_RIT305__.RAST.CDS.1395